Path2Models BMID000000141186: Porphyrin and chlorophyll metabolism
Organism: Listeria innocua serovar 6a (strain CLIP 11262)
47 reactions and 34 genes.
The model assigns no subsystems; reactions are grouped by the KEGG pathway of their KEGG reaction, so a group may be only a fragment of its pathway. Arrows are two-way because the pipeline did not curate directions.

- H2O + heme b + Farnesyl diphosphate <=> diphosphate(3-) + ferroheme o in the intracellular. protoheme IX farnesyltransferase (EC 2.5.1.-), encoded by cyoE.
- ferroheme o <=> heme a in the intracellular. R07412, encoded by LIN_RS11115.
- H(+) + GTP + adenosylcobinamide phosphate(1-) <=> diphosphate(3-) + adenosylcobinamide-GDP in the intracellular. R05222 (EC 2.7.7.62), encoded by cobU.
- H(+) + GMP(3-) + adenosylcobalamin <=> adenosylcobinamide-GDP + alpha-ribazole in the intracellular. R05223 (EC 2.7.8.26), encoded by cobS.
- alpha-ribazole + phosphate <=> alpha-ribazole 5'-phosphate(2-) + H2O in the intracellular. R04594 (EC 3.1.3.73), encoded by cobC.
- ATP + L-glutamate + tRNA(Glu) <=> diphosphate(3-) + AMP + L-glutamyl-tRNA(Glu) in the intracellular. L-glutamate:tRNA(Glu) ligase (AMP-forming) (EC 6.1.1.17, 6.1.1.24), encoded by gltX.
- H(+) + NADPH + L-glutamyl-tRNA(Glu) <=> (S)-4-amino-5-oxopentanoic acid zwitterion + NADP(+) + tRNA(Glu) in the intracellular. L-glutamate-semialdehyde: NADP+ oxidoreductase(L-glutamyl-tRNA(Glu)-forming) (EC 1.2.1.70), encoded by hemA.
- 5-aminolevulinate <=> (S)-4-amino-5-oxopentanoic acid zwitterion in the intracellular. (S)-4-Amino-5-oxopentanoate 4,5-aminomutase (EC 5.4.3.8), encoded by hemL or LIN_RS09250.
- H(+) + cobalt-precorrin-6A + NADPH <=> NADP(+) + cobalt-dihydro-precorrin 6 in the intracellular. R05812 (EC 1.3.1.54), encoded by cobK.
- CO(2) + S-adenosyl-L-homocysteine + cobalt-precorrin-7 <=> S-adenosyl-L-methionine + cobalt-dihydro-precorrin 6 in the intracellular. R07774 (EC 2.1.1.-), encoded by LIN_RS05910.
- 2 CO(2) + 2 5'-deoxyadenosine + protoporphyrinogen(2-) + 2 L-methionine zwitterion <=> 2 S-adenosyl-L-methionine + coproporphyrinogen III(4-) in the intracellular. coproporphyrinogen-III:S-adenosyl-L-methionine oxidoreductase(decarboxylating) (EC 1.3.99.22), encoded by hemW.
- H(+) + 2 S-adenosyl-L-homocysteine + dihydrosirohydrochlorin <=> 2 S-adenosyl-L-methionine + uroporphyrinogen III(8-) in the intracellular. S-adenosyl-L-methionine:uroporphyrin-III C-methyltransferase (EC 2.1.1.107), encoded by cobA.
- H(+) + S-adenosyl-L-homocysteine + cobalt-factor III <=> S-adenosyl-L-methionine + cobalt-sirohydrochlorin in the intracellular. S-adenosyl-L-methionine:cobalt-factor-II C20-methyltransferase (EC 2.1.1.151), encoded by LIN_RS05950.
- S-adenosyl-L-homocysteine + cobalt-precorrin 4 <=> S-adenosyl-L-methionine + cobalt-precorrin 3 in the intracellular. R05809 (EC 2.1.1.131), encoded by cobJ.
- H(+) + S-adenosyl-L-homocysteine + cobalt-precorrin 5 <=> S-adenosyl-L-methionine + cobalt-precorrin 4 in the intracellular. cobalt-precorrin-4 methyltransferase (EC 2.1.1.133), encoded by LIN_RS05920.
- H(+) + S-adenosyl-L-homocysteine + cobalt-precorrin-8X <=> S-adenosyl-L-methionine + cobalt-precorrin-7 in the intracellular. S-adenosyl-L-methionine:precorrin-7 C15-methyltransferase (C-12-decarboxylating) (EC 2.1.1.196), encoded by LIN_RS05915.
- H(+) + precorrin-3A(7-) + S-adenosyl-L-homocysteine <=> S-adenosyl-L-methionine + dihydrosirohydrochlorin in the intracellular. S-adenosyl-L-methionine:precorrin-4 C20-methyltransferase (EC 2.1.1.130), encoded by LIN_RS05950.
- 2 H(+) + precorrin-4(8-) + S-adenosyl-L-homocysteine <=> precorrin-3B(7-) + S-adenosyl-L-methionine in the intracellular. S-adenosyl-L-methionine:precorrin-3B C17-methyltransferase (EC 2.1.1.131), encoded by cobJ.
- H(+) + precorrin-5(8-) + S-adenosyl-L-homocysteine <=> precorrin-4(8-) + S-adenosyl-L-methionine in the intracellular. S-adenosyl-L-methionine:precorrin-4 C11 methyltransferase (EC 2.1.1.133), encoded by LIN_RS05920.
- 2 H(+) + S-adenosyl-L-homocysteine + cobalt-precorrin-6A <=> S-adenosyl-L-methionine + Cobalt-precorrin 5B in the intracellular. S-adenosyl-L-methionine:cobalt-precorrin-5B (C1)-methyltransferase (EC 2.1.1.195), encoded by cbiD.
- H(+) + acetaldehyde + Cobalt-precorrin 5B <=> 2 H(+) + H2O + cobalt-precorrin 5 in the intracellular. cobalt-precorrin 5A acylhydrolase (EC 3.7.1.12), encoded by cbiG.
- H(+) + NADH(2-) + sirohydrochlorin <=> NAD(+) + dihydrosirohydrochlorin in the intracellular. S-Adenosyl-L-methionine:uroporphyrin-III C-methyltransferase (EC 1.3.1.76, 2.1.1.107), encoded by LIN_RS05635.
- H(+) + cobalt-sirohydrochlorin <=> Co(2+) + sirohydrochlorin in the intracellular. sirohydrochlorin cobalt-lyase (EC 4.99.1.3), encoded by LIN_RS05945.
- H(+) + 2 H(+) + siroheme <=> Fe(2+) + sirohydrochlorin in the intracellular. S-Adenosyl-L-methionine:uroporphyrin-III C-methyltransferase (EC 4.99.1.4), encoded by LIN_RS05635.
- 2 H(+) + heme b <=> Fe(2+) + Protoporphyrin in the intracellular. protoheme ferro-lyase (protoporphyrin-forming) (EC 4.99.1.1), encoded by hemH.
- 3 hydrogen peroxide + Protoporphyrin <=> protoporphyrinogen(2-) + 3 dioxygen in the intracellular. protoporphyrinogen-IX:oxygen oxidoreductase (EC 1.3.3.4), encoded by hemG.
- 2 H(+) + dioxygen + coproporphyrinogen III(4-) <=> 2 CO(2) + 2 H2O + protoporphyrinogen(2-) in the intracellular. Coproporphyrinogen:oxygen oxidoreductase(decarboxylating) (EC 1.3.3.3), encoded by hemW.
- 4 H(+) + uroporphyrinogen III(8-) <=> 4 CO(2) + coproporphyrinogen III(4-) in the intracellular. Uroporphyrinogen-III carboxy-lyase (EC 4.1.1.37), encoded by hemE.
- 4 H(+) + uroporphyrinogen I <=> 4 CO(2) + coproporphyrinogen I in the intracellular. Uroporphyrinogen I carboxy-lyase (EC 4.1.1.37), encoded by hemE.
- H(+) + O-phosphonato-L-threonine(2-) <=> CO(2) + (R)-1-ammoniopropan-2-yl phosphate(1-) in the intracellular. L-threonine-O-3-phosphate carboxy-lyase (EC 4.1.1.81), encoded by cobD.
- H(+) + ADP + adenosylcobinamide phosphate(1-) + phosphate <=> (R)-1-ammoniopropan-2-yl phosphate(1-) + ATP + adenosylcobyrate in the intracellular. adenosylcobyric acid:(R)-1-aminopropan-2-yl phosphate ligase (EC 6.3.1.10), encoded by cbiB.
- 4 H(+) + 4 ADP + adenosylcobyrate + 4 L-glutamate + 4 phosphate <=> adenosylcob(III)yrinate a,c-diamide + 4 H2O + 4 ATP + 4 L-glutamine zwitterion in the intracellular. R05225 (EC 6.3.5.10), encoded by LIN_RS05975.
- 2 H2O + 2 ATP + 2 L-glutamine zwitterion + hydrogenobyrinate <=> 2 H(+) + 2 ADP + 2 L-glutamate + 2 phosphate + hydrogenobyrinate a,c-diamide in the intracellular. R05224 (EC 6.3.5.9), encoded by LIN_RS05890.
- 2 H(+) + 2 ADP + 2 L-glutamate + 2 phosphate + cob(II)yrinic acid a,c diamide(4-) <=> cob(II)yrinate(6-) + 2 H2O + 2 ATP + 2 L-glutamine zwitterion in the intracellular. cobyrinate:L-glutamine amido-ligase (ADP-forming) (EC 6.3.5.11), encoded by LIN_RS05890.
- cob(II)yrinate(6-) <=> cobalt-precorrin-8X in the intracellular. R05814 (EC 5.4.1.2), encoded by LIN_RS05900.
- H(+) + adenosylcobinamide + ADP + phosphate <=> (2R)-2-hydroxypropylammonium + ATP + adenosylcobyrate in the intracellular. adenosylcobyric acid:(R)-1-aminopropan-2-ol ligase (ADP-forming) (EC 6.3.1.10), encoded by cbiB.
- H2O + adenosylcobinamide <=> (2R)-2-hydroxypropylammonium + adenosylcobyrate in the intracellular. adenosylcobinamide amidohydrolase (EC 3.5.1.90), encoded by cbiB.
- Protoporphyrin + 3 Menaquinol <=> protoporphyrinogen(2-) + 3 Menaquinone in the intracellular. protoporphyrinogen IX:menaquinone oxidoreductase (EC 1.3.5.3), encoded by hemG.
- H2O + uroporphyrinogen III(8-) <=> preuroporphyrinogen(8-) in the intracellular. Hydroxymethylbilane hydro-lyase(cyclizing) (EC 4.2.1.75), encoded by cobA or LIN_RS08095.
- H2O + 4 porphobilinogen(1-) <=> 4 NH4(+) + preuroporphyrinogen(8-) in the intracellular. porphobilinogen:(4-[2-carboxyethyl]-3-[carboxymethyl]pyrrol-2-yl)methyltransferase (hydrolysing) (EC 2.5.1.61, 4.2.1.24, 4.3.1.8), encoded by hemC.
- H(+) + H(+) + precorrin-6A + NADPH <=> NADP(+) + precorrin-6B in the intracellular. precorrin-6Y:NADP+ oxidoreductase (EC 1.3.1.54), encoded by cobK.
- H(+) + 2 H2O + porphobilinogen(1-) <=> 2 5-aminolevulinate in the intracellular. 5-aminolevulinate hydro-lyase (adding 5-aminolevulinate and cyclizing; porphobilinogen-forming) (EC 4.2.1.24), encoded by hemB.
- H(+) + precorrin-8X(7-) <=> hydrogenobyrinate in the intracellular. Precorrin 8X 11,12-methylmutase (EC 5.4.1.2), encoded by LIN_RS05900.
- H(+) + ATP + cob(I)alamin <=> triphosphate(4-) + adenosylcobalamin in the intracellular. ATP:cob(I)alamin Co-beta-adenosyltransferase (EC 2.5.1.17), encoded by LIN_RS05840.
- H(+) + O-phosphonato-L-threonine(2-) + ADP <=> L-threonine zwitterion + ATP in the intracellular. ATP:L-threonine O-phosphotransferase (EC 2.7.1.177), encoded by LIN_RS05780.
- H(+) + ADP + adenosylcobinamide phosphate(1-) <=> ATP + adenosylcobinamide in the intracellular. R05221 (EC 2.7.1.156), encoded by cobU.
- H(+) + GTP + adenosylcobinamide <=> H(+) + GDP(2-) + adenosylcobinamide phosphate(1-) in the intracellular. R06558 (EC 2.7.1.156), encoded by cobU.